A KEGG organism pathway
Organism: Stylophora pistillata (Smooth Cauliflower Coral) (Eukaryotes > Animals > other Eumetazoa > Cnidarians)
Genes are placed on KEGG's reference pathway by orthology. The organism may not use every step.

Genes
  111323456: probable ATP-dependent RNA helicase DDX46 [K12811; EC 5.6.2.7]
  111345222: spliceosome RNA helicase Ddx39b [K12812; EC 5.6.2.7]
  111334485: LOW QUALITY PROTEIN: putative pre-mRNA-splicing factor ATP-dependent RNA helicase DHX16 [K12813; EC 5.6.2.6]
  111334516: putative pre-mRNA-splicing factor ATP-dependent RNA helicase DHX16 [K12813; EC 5.6.2.6]
  111342960: pre-mRNA-splicing factor ATP-dependent RNA helicase PRP16-like [K12815; EC 5.6.2.6]
  111319118: pre-mRNA-splicing factor ATP-dependent RNA helicase PRP16-like [K12815; EC 5.6.2.6]
  111340613: pre-mRNA-processing factor 17-like [K12816]
  111339417: pre-mRNA-splicing factor 18-like [K12817]
  111331085: ATP-dependent RNA helicase DHX8-like [K12818; EC 5.6.2.6]
  111332991: ATP-dependent RNA helicase DEAH12, chloroplastic-like [K12818; EC 5.6.2.6]
  111332990: ATP-dependent RNA helicase DEAH12, chloroplastic-like [K12818; EC 5.6.2.6]
  111337962: pre-mRNA-splicing factor SLU7-like [K12819]
  111340125: LOW QUALITY PROTEIN: putative pre-mRNA-splicing factor ATP-dependent RNA helicase PRP1 [K12820; EC 5.6.2.6]
  111339284: small nuclear ribonucleoprotein-associated protein B'-like [K11086]
  111325535: small nuclear ribonucleoprotein Sm D1-like [K11087]
  111329105: small nuclear ribonucleoprotein Sm D2 [K11096]
  111341050: small nuclear ribonucleoprotein Sm D3-like [K11088]
  111326753: small nuclear ribonucleoprotein E-like [K11097]
  111324851: small nuclear ribonucleoprotein F [K11098]
  111331790: probable small nuclear ribonucleoprotein G [K11099]
  111320068: U1 small nuclear ribonucleoprotein 70 kDa-like [K11093]
  111331738: U1 small nuclear ribonucleoprotein C-like [K11095]
  111331370: pre-mRNA-processing factor 40 homolog A-like [K12821]
  111319018: RNA-binding protein 25-like [K12822]
  111324739: probable ATP-dependent RNA helicase DDX5 [K12823; EC 5.6.2.7]
  111335373: transcription elongation regulator 1-like [K12824]
  111322641: RNA-binding protein FUS-like isoform X1 [K13098]
  111331525: U2 small nuclear ribonucleoprotein A'-like [K11092]
  111329314: U1 small nuclear ribonucleoprotein A-like [K11094]
  111337484: splicing factor 3A subunit 2-like [K12826]
  111337598: splicing factor 3A subunit 3-like [K12827]
  111326198: splicing factor 3B subunit 1-like isoform X1 [K12828]
  111340855: splicing factor 3B subunit 2-like [K12829]
  111342079: splicing factor 3B subunit 3-like [K12830]
  111345516: splicing factor 3B subunit 4-like [K12831]
  111333634: splicing factor 3B subunit 6-like [K12833]
  111340136: PHD finger-like domain-containing protein 5A [K12834]
  111340139: PHD finger-like domain-containing protein 5A [K12834]
  111327515: ATP-dependent RNA helicase DDX42-like [K12835; EC 5.6.2.7]
  111329880: splicing factor U2AF 35 kDa subunit-like isoform X1 [K12836]
  111343293: splicing factor U2AF 65 kDa subunit-like [K12837]
  111335370: poly(U)-binding-splicing factor PUF60-like isoform X1 [K12838]
  111345037: survival of motor neuron-related-splicing factor 30-like [K12839]
  111340894: splicing factor 45-like [K12840]
  111323108: calcium homeostasis endoplasmic reticulum protein-like isoform X1 [K12841]
  111339375: U2 snRNP-associated SURP motif-containing protein-like [K12842]
  111333503: retinitis pigmentosa 9 protein homolog [K19604]
  111339453: U6 snRNA-associated Sm-like protein LSm2 [K12621]
  111324200: U6 snRNA-associated Sm-like protein LSm3 [K12622]
  111337672: probable U6 snRNA-associated Sm-like protein LSm4 [K12623]
  111338388: U6 snRNA-associated Sm-like protein LSm5 [K12624]
  111324272: U6 snRNA-associated Sm-like protein LSm6 [K12625]
  111325312: U6 snRNA-associated Sm-like protein LSm6 [K12625]
  111334328: U6 snRNA-associated Sm-like protein LSm7 [K12626]
  111338898: U6 snRNA-associated Sm-like protein LSm8 [K12627]
  111339567: U4/U6 small nuclear ribonucleoprotein Prp3-like [K12843]
  111320836: U4/U6 small nuclear ribonucleoprotein Prp4-like [K12662]
  111325773: peptidyl-prolyl cis-trans isomerase H-like [K09567; EC 5.2.1.8]
  111329104: U4/U6 small nuclear ribonucleoprotein Prp31-like [K12844]
  111321604: NHP2-like protein 1 [K12845]
  111331803: U4/U6.U5 small nuclear ribonucleoprotein 27 kDa protein-like isoform X1 [K12846]
  111343121: U4/U6.U5 tri-snRNP-associated protein 2-like [K12847]
  111327555: U4/U6.U5 tri-snRNP-associated protein 1-like [K11984]
  111319826: U4/U6.U5 tri-snRNP-associated protein 1-like [K11984]
  111332315: zinc finger matrin-type protein 2-like [K12848]
  111344871: pre-mRNA-splicing factor 38A-like [K12849]
  111324510: pre-mRNA-splicing factor 38B-like [K12850]
  111335706: 116 kDa U5 small nuclear ribonucleoprotein component-like [K12852]
  111320936: U5 small nuclear ribonucleoprotein 200 kDa helicase-like [K12854; EC 5.6.2.6]
  111341560: pre-mRNA-processing factor 6-like [K12855]
  111336866: pre-mRNA-processing-splicing factor 8 [K12856]
  111335161: U5 small nuclear ribonucleoprotein 40 kDa protein-like isoform X1 [K12857]
  111327417: probable ATP-dependent RNA helicase DDX23 [K12858; EC 5.6.2.7]
  111322684: thioredoxin-like protein 4A [K12859]
  111322663: pre-mRNA-processing factor 19-like [K10599; EC 2.3.2.27]
  111322523: cell division cycle 5-related protein-like [K12860]
  111328607: pre-mRNA-splicing factor SPF27-like [K12861]
  111326061: pleiotropic regulator 1-like isoform X1 [K12862]
  111330825: spliceosome-associated protein CWC15 homolog [K12863]
  111337711: beta-catenin-like protein 1 [K12864]
  111320658: heat shock protein 70 B2-like [K03283]
  111343026: heat shock protein 70 A1-like [K03283]
  111332950: heat shock cognate 71 kDa protein-like [K03283]
  111343036: heat shock 70 kDa protein-like [K03283]
  111330876: heat shock cognate 71 kDa protein-like [K03283]
  111340905: polyglutamine-binding protein 1-like [K12865]
  111340404: WW domain-binding protein 11-like [K12866]
  111327270: SNW domain-containing protein 1-like [K06063]
  111339443: pre-mRNA-splicing factor SYF1-like [K12867]
  111334409: pre-mRNA-splicing factor syf2-like [K12868]
  111332708: crooked neck-like protein 1 [K12869]
  111334979: pre-mRNA-splicing factor ISY1 homolog [K12870]
  111335194: peptidyl-prolyl cis-trans isomerase-like 1 [K12733; EC 5.2.1.8]
  111325170: peptidyl-prolyl cis-trans isomerase E-like [K09564; EC 5.2.1.8]
  111328355: coiled-coil domain-containing protein 12-like [K12871]
  111336788: pre-mRNA-splicing factor RBM22-like [K12872]
  111323285: protein BUD31 homolog [K12873]
  111327325: intron-binding protein aquarius-like [K12874]
  111335229: apoptotic chromatin condensation inducer in the nucleus-like [K12875]
  111339314: eukaryotic initiation factor 4A-III [K13025; EC 5.6.2.7]
  111346265: RNA-binding protein 8A-like [K12876]
  111338027: protein mago nashi homolog [K12877]
  111340458: THO complex subunit 1-like [K12878]
  111334411: THO complex subunit 2-like [K12879]
  111333216: THO complex subunit 3-like [K12880]
  111337166: THO complex subunit 4-like [K12881]
  111325343: nuclear cap-binding protein subunit 1-like [K12882]
  111320740: nuclear cap-binding protein subunit 2-like [K12883]
  111321496: heterogeneous nuclear ribonucleoproteins A2/B1-like [K12741]
  111340762: heterogeneous nuclear ribonucleoprotein A3 homolog 2-like isoform X1 [K12741]
  111321411: heterogeneous nuclear ribonucleoprotein A1-like [K12741]
  111331125: heterogeneous nuclear ribonucleoprotein K-like [K12886]
  111326127: serine/arginine-rich splicing factor 1-like [K12890]
  111334015: serine/arginine-rich splicing factor 2-like [K12891]
  111321523: LOW QUALITY PROTEIN: serine/arginine-rich splicing factor 6-like [K12893]
  111321820: serine/arginine-rich splicing factor 6-like [K12893]
  111337150: serine/arginine-rich splicing factor 5-like isoform X1 [K12893]
  111334574: serine/arginine-rich splicing factor 5-like isoform X1 [K12893]
  111336340: serine/arginine-rich splicing factor 7-like [K12896]
  111333005: probable splicing factor, arginine/serine-rich 6 [K12896]
  111327407: transformer-2 protein homolog beta-like isoform X1 [K12897]
  111331171: serine/arginine-rich splicing factor 10-like [K12900]

This pathway is Spliceosome - Stylophora pistillata (Smooth Cauliflower Coral).
KEGG pathway spis03040
Class: Genetic Information Processing > Transcription
